MapMan bin: Vesicle trafficking > post-Golgi trafficking > clathrin coated vesicle (CCV) machinery > CCV accessory factor activities > regulatory protein (MTV1)
Species: Avicennia marina
Database: MapMan bin assignment (PLAZA 5.0)
Identifier: 22.3.1.8.3
Parent bin: Vesicle trafficking > post-Golgi trafficking > clathrin coated vesicle (CCV) machinery > CCV accessory factor activities

Genes assigned to this bin (1):
- MSTRG.23509
